Organism: Beta vulgaris subsp. vulgaris
Source: MapMan bin assignment (MapMan store resource 534)

Genes assigned to this bin (1):
- bv4_086600_fzem

MapMan bin: Plant reproduction > flowering > floral meristem identity control > substrate(LEAFY) adaptor of regulatory SCF ubiquitin ligase (UFO)
Identifier: 28.1.4.2
Parent bin: Plant reproduction > flowering > floral meristem identity control
